Organism: Grimontia sedimenti. Proteins placed by automatic annotation (unreviewed entries).

Sub-pathway: precorrin-2 from uroporphyrinogen III
Step 1 of 1: uroporphyrinogen-III C-methyltransferase (EC 2.1.1.107); precorrin-2 dehydrogenase (EC 1.3.1.76); sirohydrochlorin ferrochelatase (EC 4.99.1.4). Genes: cobA (G5S52_15770, A0A6M1RA01)
  uroporphyrinogen III + 2 S-adenosyl-L-methionine = precorrin-2 + 2 S-adenosyl-L-homocysteine + H(+) [RHEA:32459]
  precorrin-2 + NAD(+) = sirohydrochlorin + NADH + 2 H(+) [RHEA:15613]
  siroheme + 2 H(+) = sirohydrochlorin + Fe(2+) [RHEA:24360]

Not placed at a step:
Other members. Genes: cobA (G5S52_05195, A0A6M1RLV9)

Pathway: siroheme biosynthesis (porphyrin-containing compound metabolism) in Grimontia sedimenti.
